A KEGG organism pathway
Organism: Panthera pardus (leopard) (Eukaryotes > Animals > Mammals > Carnivora)
Derived from the reference map by orthology, which does not show that the pathway is active here.

## Interactions and regulation (reference wiring, genes placed by orthology)
- L-Glutamate activates GRM1 and GRIA1/GRIA2/GRIA3.
- GRM1 activates GNAQ.
- GNAQ activates PLCB3 group (PLCB3, PLCB2, PLCB4, PLCB1).
- PLCB3 group activates Diacylglycerol and D-myo-Inositol 1,4,5-trisphosphate.
- D-myo-Inositol 1,4,5-trisphosphate activates ITPR1/ITPR2/ITPR3.
- Diacylglycerol activates PRKCA/PRKCB/PRKCG.
- PRKCA/PRKCB/PRKCG has lost its interaction with TRPC3.
- Calcium cation activates RYR1.
- ATXN2L/ATXN2/ATXN3 activates ITPR1/ITPR2/ITPR3.
- PDYN activates GRIN1 group (GRIN1, GRIN2A, GRIN2B, GRIN2C, GRIN2D, GRIN3A, GRIN3B).
- OMA1 activates OPA1.
- PRKCA/PRKCB/PRKCG inhibits TRPC3.
- SPTBN2 inhibits GRM1.
- ATXN3 indirectly inhibits the complex of PSMA6 group (PSMA6, PSMA2, PSMA4, PSMA7, PSMA8, PSMA5, PSMA1, PSMA3, PSMB6, PSMB7, PSMB3, PSMB2, PSMB5, PSMB1, PSMB4) + PSMC2 group (PSMC2, PSMC1, PSMC4, PSMC6, PSMC3, PSMC5, PSMD2, PSMD1, PSMD3, PSMD9, PSMD12, PSMD11, PSMD6, PSMD7, PSMD13, PSMD4, PSMD14, PSMD8, ADRM1, 109263230 [SHFM1]).
- The complex of ERN1 + TRAF2 activates MAP3K5.
- MAP3K5 activates MAPK8/MAPK10/MAPK9.
- ATXN1/ATXN1L inhibits KAT5.
- The complex of KAT5 + RORA has lost its interaction with ITPR1, ATP2A3/ATP2A1/ATP2A2, TRPC3, SLC1A6 and GRM1.
- AMBRA1 activates BECN2/BECN1 by phosphorylation.
- ATXN3 has lost its interaction with BECN2/BECN1.
- PUM1/PUM2 has lost its interaction with ATXN1/ATXN1L.
- MTOR inhibits ULK1/ULK2 by phosphorylation.
- PIK3C3 activates 1-Phosphatidyl-1D-myo-inositol 3-phosphate.
- 1-Phosphatidyl-1D-myo-inositol 3-phosphate activates WIPI2/WIPI1.
- ATG2A/ATG2B binds WIPI2/WIPI1.
- TBP/TBPL1/TBPL2 has lost its interaction with XBP1 and MYOD1.
- TBP/TBPL1/TBPL2 inhibits RBPJ/RBPJL, SP1, GTF2B and NFYA.
- RELN activates VLDLR.
- VLDLR binds DAB1.
- DAB1 activates PIK3CB group (PIK3CB, PIK3CD, PIK3CA, PIK3R2, PIK3R3, PIK3R1).
- PIK3CB group activates AKT3/AKT2/AKT1.

## Genes
- PIK3C3 (109276389): phosphatidylinositol 3-kinase catalytic subunit type 3 [K00914; EC 2.7.1.137]
- PIK3CB (109259912): phosphatidylinositol 4,5-bisphosphate 3-kinase catalytic subunit beta isoform [K00922; EC 2.7.1.153]
- PIK3CD (109274075): phosphatidylinositol 4,5-bisphosphate 3-kinase catalytic subunit delta isoform isoform X1 [K00922; EC 2.7.1.153]
- PIK3CA (109275159): phosphatidylinositol 4,5-bisphosphate 3-kinase catalytic subunit alpha isoform [K00922; EC 2.7.1.153]
- PIK3R2 (109247606): phosphatidylinositol 3-kinase regulatory subunit beta [K02649]
- PIK3R3 (109266953): phosphatidylinositol 3-kinase regulatory subunit gamma [K02649]
- PIK3R1 (109275060): phosphatidylinositol 3-kinase regulatory subunit alpha isoform X1 [K02649]
- PRKCA (109277056): protein kinase C alpha type isoform X1 [K02677; EC 2.7.11.13]
- PSMA1 (109271171): 20S proteasome subunit alpha 6 [K02725; EC 3.4.25.1]
- PSMA2 (109268003): 20S proteasome subunit alpha 2 [K02726; EC 3.4.25.1]
- PSMA3 (109268412): 20S proteasome subunit alpha 7 [K02727; EC 3.4.25.1]
- PSMA4 (109273597): 20S proteasome subunit alpha 3 [K02728; EC 3.4.25.1]
- PSMA5 (109271991): 20S proteasome subunit alpha 5 [K02729; EC 3.4.25.1]
- PSMA6 (109253321): 20S proteasome subunit alpha 1 [K02730; EC 3.4.25.1]
- PSMA7 (109253441): proteasome subunit alpha type-7 [K02731; EC 3.4.25.1]
- PSMA8 (109276470): proteasome subunit alpha type-7-like [K02731; EC 3.4.25.1]
- PSMB1 (109245456): 20S proteasome subunit beta 6 [K02732; EC 3.4.25.1]
- PSMB2 (109255498): 20S proteasome subunit beta 4 [K02734; EC 3.4.25.1]
- PSMB3 (109247396): 20S proteasome subunit beta 3 [K02735; EC 3.4.25.1]
- PSMB4 (109257007): 20S proteasome subunit beta 7 [K02736; EC 3.4.25.1]
- PSMB5 (109255037): 20S proteasome subunit beta 5 [K02737; EC 3.4.25.1]
- PSMB6 (109246008): 20S proteasome subunit beta 1 [K02738; EC 3.4.25.1]
- PSMB7 (109250189): 20S proteasome subunit beta 2 [K02739; EC 3.4.25.1]
- PSMD2 (109275227): 26S proteasome regulatory subunit N1 [K03028]
- PSMD4 (109256995): 26S proteasome regulatory subunit N10 [K03029]
- PSMD14 (109271912): 26S proteasome non-ATPase regulatory subunit 14 [K03030]
- PSMD8 (109256649): 26S proteasome regulatory subunit N12 [K03031]
- PSMD1 (109264923): 26S proteasome regulatory subunit N2 [K03032]
- PSMD3 (109247431): 26S proteasome regulatory subunit N3 [K03033]
- PSMD12 (109277066): 26S proteasome regulatory subunit N5 [K03035]
- PSMD11 (109251911): 26S proteasome regulatory subunit N6 [K03036]
- PSMD6 (109279132): 26S proteasome regulatory subunit N7 [K03037]
- PSMD7 (109270692): 26S proteasome regulatory subunit N8 [K03038]
- PSMD13 (109259794): 26S proteasome regulatory subunit N9 [K03039]
- PSMC2 (109268118): 26S proteasome regulatory subunit T1 [K03061]
- PSMC1 (109274447): 26S proteasome regulatory subunit T2 [K03062]
- PSMC4 (109256642): 26S proteasome regulatory subunit T3 [K03063]
- PSMC6 (109268466): 26S proteasome regulatory subunit T4 [K03064]
- PSMC3 (109245124): 26S proteasome regulatory subunit T5 [K03065]
- PSMC5 (109277101): 26S proteasome regulatory subunit T6 [K03066]
- TBP (109245458): transcription initiation factor TFIID TATA-box-binding protein [K03120]
- TBPL1 (109249905): transcription initiation factor TFIID TATA-box-binding protein [K03120]
- TBPL2 (109268204): transcription initiation factor TFIID TATA-box-binding protein [K03120]
- GTF2B (109246229): transcription initiation factor TFIIB [K03124]
- TRAF2 (109258781): TNF receptor-associated factor 2 isoform X1 [K03173; EC 2.3.2.27]
- CACNA1A (109254011): voltage-dependent calcium channel P/Q type alpha-1A [K04344]
- MAP3K5 (109249879): mitogen-activated protein kinase kinase kinase 5 isoform X1 [K04426; EC 2.7.11.25]
- MAPK8 (109264550): mitogen-activated protein kinase 8 isoform X1 [K04440; EC 2.7.11.24]
- MAPK10 (109276314): mitogen-activated protein kinase 10 isoform X1 [K04440; EC 2.7.11.24]
- MAPK9 (109278973): mitogen-activated protein kinase 9 isoform X1 [K04440; EC 2.7.11.24]
- AKT3 (109251379): RAC-gamma serine/threonine-protein kinase isoform X1 [K04456; EC 2.7.11.1]
- AKT2 (109256570): RAC-beta serine/threonine-protein kinase [K04456; EC 2.7.11.1]
- AKT1 (109257810): RAC-alpha serine/threonine-protein kinase isoform X1 [K04456; EC 2.7.11.1]
- GRM1 (109252510): metabotropic glutamate receptor 1 isoform X1 [K04603]
- GNAQ (109275364): guanine nucleotide-binding protein G(q) subunit alpha isoform X1 [K04634]
- SP1 (109249199): transcription factor Sp1 [K04684]
- KCNC3 (109253016): potassium voltage-gated channel Shaw-related subfamily C member 3 [K04889]
- KCND3 (109272052): potassium voltage-gated channel Shal-related subfamily D member 3 [K04893]
- ITPR1 (109254652): inositol 1,4,5-trisphosphate receptor type 1 isoform X1 [K04958]
- ITPR2 (109268756): inositol 1,4,5-trisphosphate receptor type 2 isoform X1 [K04959]
- ITPR3 (109271454): inositol 1,4,5-trisphosphate receptor type 3 isoform X1 [K04960]
- RYR1 (109256597): ryanodine receptor 1 [K04961]
- TRPC3 (109248867): transient receptor potential cation channel subfamily C member 3 [K04966]
- GRIA1 (109275994): glutamate receptor 1 isoform X1 [K05197]
- GRIA2 (109262480): glutamate receptor 2 isoform X1 [K05198]
- GRIA3 (109250724): glutamate receptor 3 isoform X1 [K05199]
- GRIN1 (109260229): glutamate receptor ionotropic, NMDA 1 isoform X1 [K05208]
- GRIN2A (109278305): glutamate receptor ionotropic, NMDA 2A [K05209]
- GRIN2B (109268638): glutamate receptor ionotropic, NMDA 2B [K05210]
- GRIN2C (109276963): glutamate receptor ionotropic, NMDA 2C isoform X1 [K05211]
- GRIN2D (109252879): glutamate receptor ionotropic, NMDA 2D [K05212]
- GRIN3A (109270049): glutamate receptor ionotropic, NMDA 3A [K05213]
- GRIN3B (109257731): glutamate receptor ionotropic, NMDA 3B isoform X1 [K05214]
- SLC1A6 (109247505): solute carrier family 1 (high affinity glutamate/aspartate transporter), member 6 [K05617]
- ATP2A3 (109255119): sarcoplasmic/endoplasmic reticulum calcium ATPase 3 isoform X1 [K05853; EC 7.2.2.10]
- ATP2A1 (109256497): sarcoplasmic/endoplasmic reticulum calcium ATPase 1 isoform X1 [K05853; EC 7.2.2.10]
- ATP2A2 (109277669): sarcoplasmic/endoplasmic reticulum calcium ATPase 2 [K05853; EC 7.2.2.10]
- PLCB3 (109246661): 1-phosphatidylinositol 4,5-bisphosphate phosphodiesterase beta-3 isoform X1 [K05858; EC 3.1.4.11]
- PLCB2 (109263166): 1-phosphatidylinositol 4,5-bisphosphate phosphodiesterase beta-2 isoform X1 [K05858; EC 3.1.4.11]
- PLCB4 (109274721): 1-phosphatidylinositol 4,5-bisphosphate phosphodiesterase beta-4 isoform X1 [K05858; EC 3.1.4.11]
- PLCB1 (109274722): 1-phosphatidylinositol 4,5-bisphosphate phosphodiesterase beta-1 isoform X1 [K05858; EC 3.1.4.11]
- VDAC1 (109250866): voltage-dependent anion-selective channel protein 1 [K05862]
- SLC25A31 (109249044): ADP/ATP translocase 4 [K05863]
- SLC25A5 (109250770): ADP/ATP translocase 2 [K05863]
- SLC25A4 (109251009): ADP/ATP translocase 1 [K05863]
- SLC25A6 (109256146): ADP/ATP translocase 3 [K05863]
- RBPJ (109269571): recombining binding protein suppressor of hairless [K06053]
- RBPJL (109272381): recombining binding protein suppressor of hairless [K06053]
- RELN (109268114): reelin isoform X1 [K06249; EC 3.4.21.-]
- ADRM1 (109253437): 26S proteasome regulatory subunit N13 [K06691]
- PSMD9 (109277696): 26S proteasome regulatory subunit N4 [K06693]
- MTOR (109274103): serine/threonine-protein kinase mTOR [K07203; EC 2.7.11.1]
- NFYA (109271588): nuclear transcription factor Y, alpha [K08064]
- ULK2 (109245806): serine/threonine-protein kinase ULK2 [K08269; EC 2.7.11.1]
- ATG13 (109245102): autophagy-related protein 13 isoform X1 [K08331]
- PIK3R4 (109258981): phosphoinositide 3-kinase regulatory subunit 4 [K08333; EC 2.7.11.1]
- BECN2 (109250249): beclin-2 [K08334]
- BECN1 (109258570): beclin-1 isoform X1 [K08334]
- RORA (109262552): RAR-related orphan receptor alpha [K08532]
- 109269619: cytochrome c [K08738]
- ERN1 (109277087): serine/threonine-protein kinase/endoribonuclease IRE1 isoform X1 [K08852; EC 2.7.11.1, 3.1.26.-]
- AFG3L2 (109257627): AFG3-like protein 2 [K08956; EC 3.4.24.-]
- XBP1 (109253547): X box-binding protein 1 [K09027]
- MYOD1 (109271207): myogenic factor 3 [K09064]
- PPIF (109264473): peptidyl-prolyl cis-trans isomerase F, mitochondrial isoform X1 [K09565; EC 5.2.1.8]
- 109263230: 26S proteasome complex subunit DSS1-like [K10881]
- KAT5 (109246750): histone acetyltransferase HTATIP [K11304; EC 2.3.1.48]
- ATXN3 (109274471): ataxin-3 isoform X1 [K11863; EC 3.4.22.-]
- NOP56 (109274797): nucleolar protein 56 isoform X1 [K14564]
- VDAC2 (109264442): voltage-dependent anion-selective channel protein 2 [K15040]
- VDAC3 (109262260): voltage-dependent anion-selective channel protein 3 isoform X1 [K15041]
- PDYN (109274807): proenkephalin B (prodynorphin) [K15840]
- OPA1 (109266590): dynamin-like 120 kDa protein, mitochondrial isoform X1 [K17079; EC 3.6.5.5]
- RB1CC1 (109258427): RB1-inducible coiled-coil protein 1 isoform X1 [K17589]
- TWNK (109272779): twinkle mtDNA helicase [K17680; EC 5.6.2.3]
- ATG14 (109268435): beclin 1-associated autophagy-related key regulator [K17889]
- ATG2A (109246688): autophagy-related protein 2 homolog A isoform X1 [K17906]
- ATG2B (109274532): autophagy-related protein 2 homolog B isoform X1 [K17906]
- WIPI2 (109251061): WD repeat domain phosphoinositide-interacting protein 2 [K17908]
- WIPI1 (109277039): WD repeat domain phosphoinositide-interacting protein 1 isoform X1 [K17908]
- PUM1 (109255258): pumilio RNA-binding family [K17943]
- PUM2 (109267980): pumilio RNA-binding family [K17943]
- AMBRA1 (109245100): activating molecule in BECN1-regulated autophagy protein 1 [K17985]
- ATXN10 (109265250): ataxin-10 [K19323]
- BEAN1 (109270813): protein BEAN1 [K19324]
- PRKCB (109255537): protein kinase C beta type isoform X1 [K19662; EC 2.7.11.13]
- PRKCG (109259277): protein kinase C gamma type isoform X1 [K19663; EC 2.7.11.13]
- ATG101 (109249138): autophagy-related protein 101 [K19730]
- VLDLR (109275466): very low-density lipoprotein receptor isoform X1 [K20053]
- DAB1 (109266789): disabled homolog 1 isoform X1 [K20054]
- CIC (109257990): capicua transcriptional repressor [K20225]
- MCU (109264395): calcium uniporter protein, mitochondrial isoform X1 [K20858]
- NRBF2 (109264310): nuclear receptor-binding factor 2 isoform X1 [K21246]
- ULK1 (109260065): serine/threonine-protein kinase ULK1 [K21357; EC 2.7.11.1]
- OMA1 (109266788): metalloendopeptidase OMA1, mitochondrial [K23010; EC 3.4.24.-]
- ATXN1 (109249600): ataxin-1 [K23616]
- ATXN1L (109270671): ataxin-1 [K23616]
- ATXN2L (109256502): ataxin-2 [K23625]
- ATXN2 (109277647): ataxin-2 [K23625]
- FGF14 (109264101): fibroblast growth factor 14 isoform X1 [K23920]
- SPTBN2 (109246814): spectrin beta, non-erythrocytic 2 [K23932]

The pathway described above: Spinocerebellar ataxia - Panthera pardus (leopard)
KEGG pathway ppad05017
Class: Human Diseases > Neurodegenerative disease

The autosomal dominant spinocerebellar ataxias (SCAs) are a group of progressive neurodegenerative diseases characterised by loss of balance and motor coordination due to the primary dysfunction of the cerebellum. Compelling evidence points to major aetiological roles for transcriptional dysregulation, protein aggregation and clearance, autophagy, the ubiquitin-proteasome system, alterations of calcium homeostasis, mitochondria defects, toxic RNA gain-of-function mechanisms and eventual cell death with apoptotic features of neurons during SCA disease progression.
